Organism: Fusarium anthophilum. Proteins placed by automatic annotation (unreviewed entries).

Sub-pathway: phosphatidylethanolamine from CDP-diacylglycerol
Step 1 of 2: CDP-diacylglycerol--serine O-phosphatidyltransferase (EC 2.7.8.8). Genes: FANTH_7705 (A0A8H4ZD00)
  a CDP-1,2-diacyl-sn-glycerol + L-serine = a 1,2-diacyl-sn-glycero-3-phospho-L-serine + CMP + H(+) [RHEA:16913]
Step 2 of 2: phosphatidylserine decarboxylase (EC 4.1.1.65). Genes: PSD2 (FANTH_4502, A0A8H4ZP82), PSD1 (FANTH_4629, A0A8H5E7Z3)
  a 1,2-diacyl-sn-glycero-3-phospho-L-serine + H(+) = a 1,2-diacyl-sn-glycero-3-phosphoethanolamine + CO2 [RHEA:20828]

Not placed at a step:
Other members. Genes: FANTH_2786 (A0A8H5E9L5)

Pathway: phosphatidylethanolamine biosynthesis (phospholipid metabolism) in Fusarium anthophilum.
